Protein homeostasis > proteolysis > serine-type peptidase activities > mitochondrion Clp-type protease complex > proteolytic component ClpP2
Ananas comosus, MapMan bin assignment (PLAZA 5.0)

Identifier: 19.4.2.8.1
Parent bin: Protein homeostasis > proteolysis > serine-type peptidase activities > mitochondrion Clp-type protease complex

Genes assigned to this bin (1):
- LOC109727407 (ATP-dependent Clp protease proteolytic subunit-related protein 2, chloroplastic)
